Add1
Organism: Mus musculus (translated from human by orthology)
Evidence: text mining, prediction, high-throughput screens or automatic expansion of pathway diagrams; not curated as such by hand
Identifier: Q9QYC0
Protein name: Alpha-adducin

Text-mined or predicted regulation:
1. Phosphorylation at Ser12 by Gsk3b [KEA; PMID 17570479]
2. Phosphorylation at Ser355 by Gsk3b [KEA; PMID 17570479]
3. Phosphorylation at Thr358 by Cdk2 [KEA; PMID 17570479]; Gsk3b [KEA; PMID 17570479]; Mapk9 [KEA; PMID 17570479]
4. Phosphorylation at Ser408 by Csnk2a2 [KEA; PMID 17570479]
5. Phosphorylation at Ser436 by Prkcb [KEA; PMID 17570479]; Prkca [PhosphoNetworks]; Prkcz [PhosphoNetworks]
6. Phosphorylation at Thr445 by Emd [REACH; PMID 15910744]; Rhoa [REACH; PMID 10209029]; Rac2 [REACH; PMID 10209029]; Cdc42 [REACH; PMID 10209029]
7. Phosphorylation at Ser586 by Csnk2a2 [KEA; PMID 17570479]
8. Phosphorylation at Ser724 by Hgf [BEL-Large-Corpus; PMID 17667909]; Prkcb [KEA; PMID 17570479]; Rps6ka3 [KEA; PMID 17570479]